Coenzyme F420 biosynthesis in Streptomyces chartreusis NRRL 3882

Class: Cofactor biosynthesis. Proteins placed by automatic annotation (unreviewed entries).

Member: 2-phospho-L-lactate transferase (EC 2.7.8.28). Genes: fbiA (SCNRRL3882_4851, A0A2N9BDG0)
  enolpyruvoyl-2-diphospho-5'-guanosine + 7,8-didemethyl-8-hydroxy-5-deazariboflavin = dehydro coenzyme F420-0 + GMP + H(+) [RHEA:27510]
Member: phosphoenolpyruvate guanylyltransferase (EC 2.7.7.105). Genes: cofC (SCNRRL3882_2263, A0A2N9B620)
  phosphoenolpyruvate + GTP + H(+) = enolpyruvoyl-2-diphospho-5'-guanosine + diphosphate [RHEA:30519]
Member: coenzyme F420-1:gamma-L-glutamate ligase (EC 6.3.2.34); coenzyme F420-0:L-glutamate ligase (EC 6.3.2.31); dehydro coenzyme F420 reductase (EC 1.3.8.17). Genes: fbiB (SCNRRL3882_4850, A0A2N9BDF4)
  oxidized coenzyme F420-1 + GTP + L-glutamate = oxidized coenzyme F420-2 + GDP + phosphate + H(+) [RHEA:30523]
  oxidized coenzyme F420-0 + GTP + L-glutamate = oxidized coenzyme F420-1 + GDP + phosphate + H(+) [RHEA:30555]
  oxidized coenzyme F420-0 + FMN + H(+) = dehydro coenzyme F420-0 + FMNH2 [RHEA:60360]
